MapMan bin: Chromatin organisation > post-translational histone modification > histone lysine methylation > COMPASS histone trimethylation complex > component ASH2
Species: Brassica oleracea
Database: MapMan bin assignment (PLAZA 5.0)
Identifier: 12.3.3.1.1
Parent bin: Chromatin organisation > post-translational histone modification > histone lysine methylation > COMPASS histone trimethylation complex

Genes assigned to this bin (1):
- BolC6t35774H
